EMBL GEMs Nitritalea halalkaliphila LW7: Membrane Lipid Metabolism
Organism: Nitritalea halalkaliphila LW7
25 reactions and 12 genes.
The model file names no subsystems; reactions are grouped by the subsystem or pathway that their identifiers have in BiGG, VMH, KEGG or MetaCyc, so a group may be only a fragment of its pathway.

- 3-Oxooctadecanoyl-CoA + CoA ⇌ Acetyl-CoA + Palmitoyl-CoA (n-C16:0CoA) in the cytosol. Acetyl-CoA acyltransferase (hexadecanoyl-CoA), (r), no gene assigned.
- Acetyl-CoA + Tetradecanoyl-CoA (n-C14:0CoA) ⇌ 3-Oxohexadecanoyl-CoA + CoA in the cytosol. Acetyl-CoA C-acyltransferase (tetradecanoyl-CoA) (r) (EC 2.3.1.9), no gene assigned.
- 3-Oxohexadecanoyl-CoA + H+ + NADH ⇌ (S)-3-Hydroxyhexadecanoyl-CoA + NAD+ in the cytosol. 3-hydroxyacyl-CoA dehydrogenase (3-oxohexadecanoyl-CoA) (EC 1.1.1.35), encoded by WP_009053109.1 or WP_009054285.1 or WP_040670233.1.
- (S)-3-Hydroxyhexadecanoyl-CoA ⇌ H2O + Trans-Hexadec-2-enoyl-CoA in the cytosol. 3-hydroxyacyl-CoA dehydratase (3-hydroxyhexadecanoyl-CoA) (EC 4.2.1.74), no gene assigned.
- Hexadecenoyl-CoA (n-C16:1CoA) ⇌ Trans-Hexadec-2-enoyl-CoA in the cytosol. 3-cis-2-trans-enoyl-CoA isomerase (EC 5.3.3.8), no gene assigned.
- Acetyl-CoA + ATP + Bicarbonate → ADP + H+ + Malonyl-CoA + Phosphate in the cytosol. Acetyl-CoA carboxylase (EC 6.4.1.2), no gene assigned.
- Acyl carrier protein + Malonyl-CoA ⇌ CoA + Malonyl-[acyl-carrier protein] in the cytosol. Malonyl-CoA-ACP transacylase (EC 2.3.1.86), encoded by WP_009056533.1.
- Acetyl-ACP + H+ + Malonyl-[acyl-carrier protein] → Acyl carrier protein + Acetoacetyl-ACP + CO2 in the cytosol. Beta-ketoacyl-ACP synthase (EC 2.3.1.86), encoded by WP_009055229.1 or WP_009056112.1 or (WP_009053131.1 and WP_009055229.1).
- Acyl carrier protein + Acetyl-CoA ⇌ Acetyl-ACP + CoA in the cytosol. Acetyl-CoA ACP transacylase (EC 2.3.1.86), encoded by WP_009053131.1 or WP_009055229.1 or WP_009056112.1 or (WP_009055231.1 and WP_009056112.1).
- Acetyl-CoA + H+ + Malonyl-[acyl-carrier protein] → Acetoacetyl-ACP + CO2 + CoA in the cytosol. Beta-ketoacyl-ACP synthase (2) (EC 2.3.1.180), encoded by WP_009055229.1 or WP_009056112.1 or (WP_009053131.1 and WP_009055229.1).
- Dodecanoyl-ACP (n-C12:0ACP) + 2 H+ + Malonyl-[acyl-carrier protein] + NADPH → (R)-3-Hydroxytetradecanoyl-[acyl-carrier protein] + Acyl carrier protein + CO2 + NADP+ in the cytosol. 3-hydroxy-myristoyl-ACP synthesis, encoded by (WP_009054917.1 and WP_009055229.1) or (WP_009053131.1 and WP_009055229.1 and WP_040670720.1).
- H+ + Malonyl-[acyl-carrier protein] → Acetyl-ACP + CO2 in the cytosol. Malonyl-ACP decarboxylase (EC 4.1.1.87), encoded by WP_009055229.1 or WP_009056112.1.
- Butanoyl-CoA + FAD ⇌ Crotonoyl-CoA + FADH2 in the cytosol. Acyl-CoA dehydrogenase (butanoyl-CoA) (EC 1.3.99.3), encoded by WP_009055173.1.
- FAD + Hexanoyl-CoA (n-C6:0CoA) ⇌ FADH2 + Trans-Hex-2-enoyl-CoA in the cytosol. Acyl-CoA dehydrogenase (hexanoyl-CoA) (EC 1.3.99.3), encoded by WP_009055173.1.
- Octadecenoyl-CoA (n-C18:1CoA) ⇌ Trans-Octadec-2-enoyl-CoA in the cytosol. 3-cis-2-trans-enoyl-CoA isomerase (EC 5.3.3.8), no gene assigned.
- (S)-3-Hydroxyoctadecanoyl-CoA ⇌ H2O + Trans-Octadec-2-enoyl-CoA in the cytosol. 3-hydroxyacyl-CoA dehydratase (3-hydroxyoctadecanoyl-CoA) (EC 4.2.1.134), no gene assigned.
- Acetoacetyl-CoA + H+ + NADH ⇌ (S)-3-Hydroxybutanoyl-CoA + NAD+ in the cytosol. 3-hydroxyacyl-CoA dehydrogenase (acetoacetyl-CoA) (EC 1.1.1.35), encoded by WP_009053109.1 or WP_040670233.1.
- 3-Oxohexanoyl-CoA + H+ + NADH ⇌ (S)-3-Hydroxyhexanoyl-CoA + NAD+ in the cytosol. 3-hydroxyacyl-CoA dehydrogenase (3-oxohexanoyl-CoA) (EC 1.1.1.35), encoded by WP_009053109.1 or WP_009054285.1 or WP_040670233.1.
- 3-Oxooctanoyl-CoA + H+ + NADH ⇌ (S)-3-Hydroxyoctanoyl-CoA + NAD+ in the cytosol. 3-hydroxyacyl-CoA dehydrogenase (3-oxooctanoyl-CoA) (EC 1.1.1.35), encoded by WP_009053109.1 or WP_009054285.1 or WP_040670233.1.
- 3-Oxodecanoyl-CoA + H+ + NADH ⇌ (S)-3-Hydroxydecanoyl-CoA + NAD+ in the cytosol. 3-hydroxyacyl-CoA dehydrogenase (3-oxodecanoyl-CoA) (EC 1.1.1.35), encoded by WP_009053109.1 or WP_009054285.1 or WP_040670233.1.
- 3-Oxododecanoyl-CoA + H+ + NADH ⇌ (S)-3-Hydroxydodecanoyl-CoA + NAD+ in the cytosol. 3-hydroxyacyl-CoA dehydrogenase (3-oxododecanoyl-CoA) (EC 1.1.1.35), encoded by WP_009053109.1 or WP_009054285.1 or WP_040670233.1.
- 3-Oxotetradecanoyl-CoA + H+ + NADH ⇌ (S)-3-Hydroxytetradecanoyl-CoA + NAD+ in the cytosol. 3-hydroxyacyl-CoA dehydrogenase (3-oxotetradecanoyl-CoA) (EC 1.1.1.35), encoded by WP_009053109.1 or WP_009054285.1 or WP_040670233.1.
- 3-Oxooctadecanoyl-CoA + H+ + NADH ⇌ (S)-3-Hydroxyoctadecanoyl-CoA + NAD+ in the cytosol. 3-hydroxyacyl-CoA dehydrogenase (3-oxooctadecanoyl-CoA), peroxisomal (EC 1.1.1.35), encoded by WP_009053109.1 or WP_040670233.1.
- H2O + 0.02 CDPdiacylglycerol (E coli) → CMP + 2 H+ + 0.02 Phosphatidate (E.coli) in the cytosol. CDP-Diacylglycerol pyrophostatase (Ecoli), no gene assigned.
- CTP + H+ + 0.02 Phosphatidate (E.coli) ⇌ Diphosphate + 0.02 CDPdiacylglycerol (E coli) in the cytosol. CDP-Diacylglycerol synthetase (Ecoli), encoded by WP_040669733.1.